A KEGG organism pathway
Organism: Aspergillus chevalieri (Eukaryotes > Fungi > Ascomycetes > Eurotiomycetes)
The steps and any description are KEGG's general ones. This genome's genes are matched to them by orthology.
Only part of this genome's gene assignments is listed here.

Reaction sequence 1:
1. D-Galactose <=> alpha-D-Galactose (R10619, EC 5.1.3.3). Catalysed by aldose 1-epimerase: ACHE_20194A, ACHE_70520S.
2. alpha-D-Galactose => alpha-D-Galactose 1-phosphate. ATP + alpha-D-Galactose <=> ADP + alpha-D-Galactose 1-phosphate (R01092, EC 2.7.1.6). Catalysed by galactokinase: GAL1 (ACHE_21002A).
3. alpha-D-Galactose 1-phosphate + UDP-glucose <=> UDP-alpha-D-galactose + D-Glucose 1-phosphate. UDP-glucose + alpha-D-Galactose 1-phosphate <=> D-Glucose 1-phosphate + UDP-alpha-D-galactose (R00955, EC 2.7.7.12). Catalysed by UDPglucose--hexose-1-phosphate uridylyltransferase: GAL7 (ACHE_40902S).
4. UDP-alpha-D-galactose <=> UDP-glucose. UDP-glucose <=> UDP-alpha-D-galactose (R00291, EC 5.1.3.2). Catalysed by UDP-glucose 4-epimerase: GAL10 (ACHE_41073S), ACHE_70235A.

Further reactions:
- UDP-alpha-D-galactose <=> UDP-alpha-D-galactofuranose (R00505, EC 5.4.99.9). Catalysed by UDP-galactopyranose mutase: ACHE_20262S.
- D-Galactonate => 2-Dehydro-3-deoxy-D-galactonate. D-Galactonate <=> 2-Dehydro-3-deoxy-D-galactonate + H2O (R03033, EC 4.2.1.6). Catalysed by galactonate dehydratase: ACHE_11495A.
- D-Tagatose 6-phosphate <=> D-Tagatose 1,6-bisphosphate. D-Tagatose 6-phosphate + ATP <=> D-Tagatose 1,6-bisphosphate + ADP (R03236, EC 2.7.1.11). Catalysed by 6-phosphofructokinase 1: PFK1 (ACHE_51269A).
- D-Tagatose 6-phosphate <=> D-Tagatose 1,6-bisphosphate. CTP + D-Tagatose 6-phosphate <=> CDP + D-Tagatose 1,6-bisphosphate (R03237, EC 2.7.1.11). Catalysed by 6-phosphofructokinase 1: PFK1.
- D-Tagatose 6-phosphate <=> D-Tagatose 1,6-bisphosphate. UTP + D-Tagatose 6-phosphate <=> UDP + D-Tagatose 1,6-bisphosphate (R03238, EC 2.7.1.11). Catalysed by 6-phosphofructokinase 1: PFK1.
- D-Tagatose 6-phosphate <=> D-Tagatose 1,6-bisphosphate. ITP + D-Tagatose 6-phosphate <=> IDP + D-Tagatose 1,6-bisphosphate (R03239, EC 2.7.1.11). Catalysed by 6-phosphofructokinase 1: PFK1.
- alpha-D-Glucose <=> alpha-D-Glucose 6-phosphate. ATP + alpha-D-Glucose <=> ADP + alpha-D-Glucose 6-phosphate (R01786, EC 2.7.1.1). Catalysed by hexokinase: GLK1 (ACHE_21413S), ACHE_40222A, ACHE_50124S, ACHE_50649A, HXK1 (ACHE_80279A).
- alpha-D-Galactosyl-(1->3)-1D-myo-inositol <=> D-Galactose + myo-Inositol. alpha-D-Galactosyl-(1->3)-1D-myo-inositol + H2O <=> myo-Inositol + D-Galactose (R01194, EC 3.2.1.22). Catalysed by alpha-galactosidase: ACHE_70169S.
- Raffinose => Sucrose. Raffinose + H2O <=> D-Galactose + Sucrose (R01103, EC 3.2.1.22). Catalysed by alpha-galactosidase: ACHE_70169S.
- Sucrose => D-Glucose + D-Fructose. Sucrose + H2O <=> D-Fructose + D-Glucose (R00801, EC 3.2.1.10, 3.2.1.20, 3.2.1.26). Catalysed by oligo-1,6-glucosidase: ACHE_60557S; alpha-glucosidase: ACHE_21214S, ACHE_51271S; beta-fructofuranosidase: ACHE_20367S, ACHE_40069S, ACHE_50243A, ACHE_60229S.
- Raffinose => Melibiose. Raffinose + H2O <=> Melibiose + D-Fructose (R02410, EC 3.2.1.26). Catalysed by beta-fructofuranosidase: ACHE_20367S, ACHE_40069S, ACHE_50243A, ACHE_60229S.
- Melibiose => D-Galactose + D-Glucose. Melibiose + H2O <=> D-Galactose + D-Glucose (R01101, EC 3.2.1.22). Catalysed by alpha-galactosidase: ACHE_70169S.
- Stachyose => D-Galactose + Raffinose. Stachyose + H2O <=> Raffinose + D-Galactose (R03634, EC 3.2.1.22). Catalysed by alpha-galactosidase: ACHE_70169S.
- Stachyose => D-Gal alpha 1->6D-Gal alpha 1->6D-Glucose. Stachyose + H2O <=> D-Gal alpha 1->6D-Gal alpha 1->6D-Glucose + D-Fructose (R03635, EC 3.2.1.26). Catalysed by beta-fructofuranosidase: ACHE_20367S, ACHE_40069S, ACHE_50243A, ACHE_60229S.
- D-Gal alpha 1->6D-Gal alpha 1->6D-Glucose => Melibiose + D-Galactose. D-Gal alpha 1->6D-Gal alpha 1->6D-Glucose + H2O <=> D-Galactose + Melibiose (R05549, EC 3.2.1.22). Catalysed by alpha-galactosidase: ACHE_70169S.
- D-Glucose 1-phosphate <=> UDP-glucose. UTP + D-Glucose 1-phosphate <=> Diphosphate + UDP-glucose (R00289, EC 2.7.7.9). Catalysed by UTP--glucose-1-phosphate uridylyltransferase: UGP1 (ACHE_70663A).
- D-Glucose 1-phosphate <=> alpha-D-Glucose 6-phosphate (R00959, EC 5.4.2.2). Catalysed by phosphoglucomutase: PGM2 (ACHE_21178S), PGM3 (ACHE_40452S).
- 3-beta-D-Galactosyl-sn-glycerol <=> Glycerol + D-Galactose. 3-beta-D-Galactosyl-sn-glycerol + H2O <=> D-Galactose + Glycerol (R01104, EC 3.2.1.22). Catalysed by alpha-galactosidase: ACHE_70169S.
- Epimelibiose <=> D-Mannose + D-Galactose. Epimelibiose + H2O <=> D-Mannose + D-Galactose (R01329, EC 3.2.1.22). Catalysed by alpha-galactosidase: ACHE_70169S.
- Melibiitol <=> D-Sorbitol + D-Galactose. Melibiitol + H2O <=> D-Sorbitol + D-Galactose (R02926, EC 3.2.1.22). Catalysed by alpha-galactosidase: ACHE_70169S.

Name of this pathway: Galactose metabolism - Aspergillus chevalieri
KEGG pathway ache00052
Class: Metabolism > Carbohydrate metabolism

Modules complete in this genome:
- Galactose degradation, Leloir pathway, galactose => alpha-D-glucose-1P (M00632)
- UDP-Gal biosynthesis, Gal => UDP-Gal (M00554)
- UDP-Galf biosynthesis, UDP-Glc => UDP-Galf (M01004)
